Organism: Triticum dicoccoides
Source: MapMan bin assignment (PLAZA 5.0)

Component (6):
TRIDC6AG026730 TRIDC6BG032740 TRIDC6BG032360 LOC119336931 TRIDC6AG026100 LOC119329538

Key scaffold component (3):
LOC119274253 LOC119314857 LOC119266586

Associated component SAP18 (6):
- LOC119323195 (histone deacetylase complex subunit SAP18-like)
- TRIDC3AG021010
- TRIDC3AG066360
- TRIDC4AG006790
- TRIDC6AG008180
- TRIDC7AG044510

Associated component SAP30 (3):
- LOC119361638 (uncharacterized LOC119361638)
- TRIDC2AG003900
- LOC119352616 (uncharacterized LOC119352616)

MapMan bin: Chromatin organisation > post-translational histone modification > histone deacetylation > HD1 histone deacetylase family > class-I histone deacetylase activities > SNL-HDA19 histone deacetylase complex
Identifier: 12.3.2.1.1.2
Parent bin: Chromatin organisation > post-translational histone modification > histone deacetylation > HD1 histone deacetylase family > class-I histone deacetylase activities
Child terms with annotated genes: Chromatin organisation > post-translational histone modification > histone deacetylation > HD1 histone deacetylase family > class-I histone deacetylase activities > SNL-HDA19 histone deacetylase complex > deacetylase component HDA19 (6); Chromatin organisation > post-translational histone modification > histone deacetylation > HD1 histone deacetylase family > class-I histone deacetylase activities > SNL-HDA19 histone deacetylase complex > key scaffold component SNL (3); Chromatin organisation > post-translational histone modification > histone deacetylation > HD1 histone deacetylase family > class-I histone deacetylase activities > SNL-HDA19 histone deacetylase complex > associated component SAP18 (6); Chromatin organisation > post-translational histone modification > histone deacetylation > HD1 histone deacetylase family > class-I histone deacetylase activities > SNL-HDA19 histone deacetylase complex > associated component SAP30 (3)
